Arginine and proline metabolism in Dyadobacter tibetensis Y620 1
Subsystem of EMBL GEMs Dyadobacter tibetensis Y620 1, a genome-scale metabolic model of Dyadobacter tibetensis Y620 1. It holds 24 reactions and 21 genes.
The model file names no subsystems; reactions are grouped by the subsystem or pathway that their identifiers have in BiGG, VMH, KEGG or MetaCyc, so a group may be only a fragment of its pathway.

1. Acetylglutamate kinase (ACGK), EC 2.7.2.8
   N-Acetyl-L-glutamate + ATP → N-Acetyl-L-glutamyl 5-phosphate + ADP  (cytosol)
   Genes: WP_025762812.1

2. N-acetyl-g-glutamyl-phosphate reductase (AGPR), EC 1.2.1.38
   N-Acetyl-L-glutamate 5-semialdehyde + NADP+ + Phosphate ⇌ N-Acetyl-L-glutamyl 5-phosphate + H+ + NADPH  (cytosol)
   Genes: WP_025763136.1

3. Acetylornithine transaminase (ACOTA), EC 2.6.1.11
   N2-Acetyl-L-ornithine + 2-Oxoglutarate ⇌ N-Acetyl-L-glutamate 5-semialdehyde + L-Glutamate  (cytosol)
   Genes: WP_025761698.1 or WP_025763135.1 or WP_025764940.1

4. Glutamate 5-kinase (GLU5K), EC 2.7.2.11
   ATP + L-Glutamate → ADP + L-Glutamate 5-phosphate  (cytosol)
   Genes: WP_025763141.1

5. Glutamate-5-semialdehyde dehydrogenase (G5SD), EC 1.2.1.41
   L-Glutamate 5-phosphate + H+ + NADPH → L-Glutamate 5-semialdehyde + NADP+ + Phosphate  (cytosol)
   Genes: WP_025763142.1

6. L-glutamate 5-semialdehyde dehydratase (spontaneous) (G5SADs)
   L-Glutamate 5-semialdehyde → 1-Pyrroline-5-carboxylate + H+ + H2O  (cytosol)
   Genes: none (spontaneous)

7. 1-pyrroline-5-carboxylate dehydrogenase (P5CD), EC 1.5.1.12
   1-Pyrroline-5-carboxylate + 2 H2O + NAD+ → L-Glutamate + H+ + NADH  (cytosol)
   Genes: WP_025763044.1 or WP_025765157.1

8. Pyrroline-5-carboxylate reductase (P5CR), EC 1.5.1.2
   1-Pyrroline-5-carboxylate + 2 H+ + NADPH → NADP+ + L-Proline  (cytosol)
   Genes: WP_025762852.1

9. Proline dehydrogenase (PROD2), EC 1.5.99.8
   FAD + L-Proline → 1-Pyrroline-5-carboxylate + FADH2 + H+  (cytosol)
   Genes: WP_025763044.1

10. Pyrroline-5-carboxylate reductase(nadh) (P5CRx), EC 1.5.99.8
   1-Pyrroline-5-carboxylate + 2 H+ + NADH → NAD+ + L-Proline  (cytosol)
   Genes: WP_025762852.1

11. Glutamate 5 semialdehyde dehydrogenase (G5SD2), EC 1.2.1.41
   L-Glutamate 5-phosphate + H+ + NADH → L-Glutamate 5-semialdehyde + NAD+ + Phosphate  (cytosol)
   Genes: WP_025763142.1

12. Carbamoyl-phosphate synthase (glutamine-hydrolysing) (CBPS), EC 6.3.5.5
   2 ATP + L-Glutamine + H2O + Bicarbonate → 2 ADP + Carbamoyl phosphate + L-Glutamate + 2 H+ + Phosphate  (cytosol)
   Genes: WP_025761876.1 or WP_025764342.1 or (WP_025761876.1 and WP_025764342.1)

13. Ornithine carbamoyltransferase (OCBT), EC 2.1.3.3
   Carbamoyl phosphate + Ornithine ⇌ L-Citrulline + H+ + Phosphate  (cytosol)
   Genes: WP_025763134.1

14. Argininosuccinate synthase (ARGSS), EC 6.3.4.5
   L-Aspartate + ATP + L-Citrulline → AMP + N(omega)-(L-Arginino)succinate + H+ + Diphosphate  (cytosol)
   Genes: WP_025762833.1 or WP_025763137.1

15. Argininosuccinate lyase (ARGSL), EC 4.3.2.1
   N(omega)-(L-Arginino)succinate ⇌ L-Arginine + Fumarate  (cytosol)
   Genes: WP_025762833.1

16. Arginine decarboxylase (ARGDC), EC 4.1.1.19
   L-Arginine + H+ → Agmatine + CO2  (cytosol)
   Genes: WP_025765150.1

17. Ornithine transaminase (ORNTA), EC 2.6.1.13
   2-Oxoglutarate + Ornithine → L-Glutamate + L-Glutamate 5-semialdehyde  (cytosol)
   Genes: WP_025761698.1

18. Putrescine Transaminase (PTRCTA), EC 2.6.1.82
   2-Oxoglutarate + Putrescine → 4-Aminobutanal + L-Glutamate  (cytosol)
   Genes: WP_025761698.1 or WP_025764940.1

19. Aminobutyraldehyde dehydrogenase (ABUTD), EC 1.2.1.3
   4-Aminobutanal + H2O + NAD+ → 4-Aminobutanoate + 2 H+ + NADH  (cytosol)
   Genes: WP_025761520.1

20. 4-aminobutyrate transaminase (ABTA), EC 2.6.1.19
   4-Aminobutanoate + 2-Oxoglutarate → L-Glutamate + Succinic semialdehyde  (cytosol)
   Genes: WP_025764940.1

21. Succinate-semialdehyde dehydrogenase (NAD) (SSALx), EC 1.2.1.24
   H2O + NAD+ + Succinic semialdehyde → 2 H+ + NADH + Succinate  (cytosol)
   Genes: WP_025762957.1 or WP_025763371.1

22. Succinate-semialdehyde dehydrogenase (NADP) (SSALy), EC 1.2.1.79
   H2O + NADP+ + Succinic semialdehyde → 2 H+ + NADPH + Succinate  (cytosol)
   Genes: WP_025762957.1 or WP_025762973.1 or WP_025763371.1

23. Glutathionylspermidine amidase (GSPMDA), EC 3.5.1.-, 3.5.1.78
   Glutathionylspermidine + H2O → Reduced glutathione + Spermidine  (cytosol)
   Genes: WP_025763286.1

24. Glutathionylspermidine synthetase (GSPMDS), EC 6.3.1.8, 6.3.1.9
   ATP + Reduced glutathione + Spermidine → ADP + Glutathionylspermidine + H+ + Phosphate  (cytosol)
   Genes: WP_025763286.1